A KEGG organism pathway
Organism: Corynebacterium humireducens (Prokaryotes > Bacteria > Actinomycetota > Corynebacterium)
Derived from the reference map by orthology, which does not show that the pathway is active here.

## Reaction sequence 1
1. Pyruvate + Thiamin diphosphate => 2-(alpha-Hydroxyethyl)thiamine diphosphate. Pyruvate + Thiamin diphosphate <=> 2-(alpha-Hydroxyethyl)thiamine diphosphate + CO2 (R00014, EC 1.2.4.1). Catalysed by pyruvate dehydrogenase E1 component: aceE (B842_09290).
2. 2-(alpha-Hydroxyethyl)thiamine diphosphate + Enzyme N6-(lipoyl)lysine <=> [Dihydrolipoyllysine-residue acetyltransferase] S-acetyldihydrolipoyllysine + Thiamin diphosphate (R03270, EC 1.2.4.1). Catalysed by pyruvate dehydrogenase E1 component: aceE.
3. [Dihydrolipoyllysine-residue acetyltransferase] S-acetyldihydrolipoyllysine => Acetyl-CoA + Enzyme N6-(dihydrolipoyl)lysine. Acetyl-CoA + Enzyme N6-(dihydrolipoyl)lysine <=> CoA + [Dihydrolipoyllysine-residue acetyltransferase] S-acetyldihydrolipoyllysine (R02569, EC 2.3.1.12). Catalysed by pyruvate dehydrogenase E2 component (dihydrolipoyllysine-residue acetyltransferase): aceF (B842_08930).
  Alternative to steps 1-3: Pyruvate => Acetyl-CoA. Pyruvate + CoA + NAD+ <=> Acetyl-CoA + CO2 + NADH + H+ (R00209, EC 1.2.1.104). Catalysed by pyruvate dehydrogenase E1 component: aceE; dihydrolipoyl dehydrogenase: B842_01265; pyruvate dehydrogenase E2 component (dihydrolipoyllysine-residue acetyltransferase): aceF. Alternatively: 2 Reduced ferredoxin + Acetyl-CoA + CO2 + 2 H+ <=> 2 Oxidized ferredoxin + Pyruvate + CoA (R01196, EC 1.2.7.1). Catalysed by pyruvate ferredoxin oxidoreductase alpha subunit: B842_05985; pyruvate ferredoxin oxidoreductase beta subunit: B842_05980; pyruvate ferredoxin oxidoreductase gamma subunit: B842_05990.
4. Enzyme N6-(dihydrolipoyl)lysine <=> Enzyme N6-(lipoyl)lysine. Enzyme N6-(dihydrolipoyl)lysine + NAD+ <=> Enzyme N6-(lipoyl)lysine + NADH + H+ (R07618, EC 1.8.1.4). Catalysed by dihydrolipoyl dehydrogenase: B842_01265.

## Reaction sequence 2
1. Octanoyl-[acp] => [Lipoyl-carrier protein E2]-N6-octanoyl-L-lysine. Octanoyl-[acp] + Lipoyl-carrier protein E2 <=> [Lipoyl-carrier protein E2]-N6-octanoyl-L-lysine + Acyl-carrier protein (R12427, EC 2.3.1.181). Catalysed by lipoyl(octanoyl) transferase: B842_08950.
2. [Lipoyl-carrier protein E2]-N6-octanoyl-L-lysine => Enzyme N6-(dihydrolipoyl)lysine. [Lipoyl-carrier protein E2]-N6-octanoyl-L-lysine + [Fe-S] cluster scaffold protein carrying a [4Fe-4S]2+ cluster + 2 S-Adenosyl-L-methionine + 2 Reduced [2Fe-2S] ferredoxin + 8 H+ <=> Enzyme N6-(dihydrolipoyl)lysine + [Fe-S] cluster scaffold protein + 2 Hydrogen sulfide + 4 Fe2+ + 2 L-Methionine + 2 5'-Deoxyadenosine + 2 Oxidized [2Fe-2S] ferredoxin (R12423, EC 2.8.1.8). Catalysed by lipoyl synthase: B842_08955.
3. From the substrate of step 1: Octanoyl-[acp] => [Glycine cleavage system H]-N6-octanoyl-L-lysine. Octanoyl-[acp] + Glycine cleavage system H <=> [Glycine cleavage system H]-N6-octanoyl-L-lysine + Acyl-carrier protein (R12428, EC 2.3.1.181). Catalysed by lipoyl(octanoyl) transferase: B842_08950.
4. [Glycine cleavage system H]-N6-octanoyl-L-lysine => Dihydrolipoylprotein. [Glycine cleavage system H]-N6-octanoyl-L-lysine + [Fe-S] cluster scaffold protein carrying a [4Fe-4S]2+ cluster + 2 S-Adenosyl-L-methionine + 2 Reduced [2Fe-2S] ferredoxin + 8 H+ <=> Dihydrolipoylprotein + [Fe-S] cluster scaffold protein + 2 Hydrogen sulfide + 4 Fe2+ + 2 L-Methionine + 2 5'-Deoxyadenosine + 2 Oxidized [2Fe-2S] ferredoxin (R12424, EC 2.8.1.8). Catalysed by lipoyl synthase: B842_08955.

## Reaction sequence 3
1. Glycine + Lipoylprotein <=> [Protein]-S8-aminomethyldihydrolipoyllysine + CO2 (R03425, EC 1.4.4.2). Catalysed by glycine cleavage system P protein (glycine dehydrogenase): B842_08935.
2. [Protein]-S8-aminomethyldihydrolipoyllysine + Tetrahydrofolate <=> Dihydrolipoylprotein + 5,10-Methylenetetrahydrofolate + Ammonia (R04125, EC 2.1.2.10). Catalysed by glycine cleavage system T protein (aminomethyltransferase): B842_08940.
3. Dihydrolipoylprotein <=> Lipoylprotein. Dihydrolipoylprotein + NAD+ <=> Lipoylprotein + NADH + H+ (R03815, EC 1.8.1.4). Catalysed by dihydrolipoyl dehydrogenase: B842_01265.
4. From the substrate of step 2: Glycine + Tetrahydrofolate => Ammonia + 5,10-Methylenetetrahydrofolate. Glycine + Tetrahydrofolate + NAD+ <=> 5,10-Methylenetetrahydrofolate + Ammonia + CO2 + NADH + H+ (R01221, EC 1.4.1.27). Catalysed by glycine cleavage system P protein (glycine dehydrogenase): B842_08935; dihydrolipoyl dehydrogenase: B842_01265; glycine cleavage system T protein (aminomethyltransferase): B842_08940; glycine cleavage system H protein: B842_08945.

## Further reactions
  2-Oxoglutarate + Thiamin diphosphate => 3-Carboxy-1-hydroxypropyl-ThPP. 2-Oxoglutarate + Thiamin diphosphate <=> 3-Carboxy-1-hydroxypropyl-ThPP + CO2 (R00621, EC 1.2.4.2). Catalysed by multifunctional 2-oxoglutarate metabolism enzyme: kgd (B842_05075).
  3-Carboxy-1-hydroxypropyl-ThPP + Enzyme N6-(lipoyl)lysine <=> [Dihydrolipoyllysine-residue succinyltransferase] S-succinyldihydrolipoyllysine + Thiamin diphosphate (R03316, EC 1.2.4.2). Catalysed by multifunctional 2-oxoglutarate metabolism enzyme: kgd.
  [Dihydrolipoyllysine-residue succinyltransferase] S-succinyldihydrolipoyllysine => Succinyl-CoA + Enzyme N6-(dihydrolipoyl)lysine. Succinyl-CoA + Enzyme N6-(dihydrolipoyl)lysine <=> CoA + [Dihydrolipoyllysine-residue succinyltransferase] S-succinyldihydrolipoyllysine (R02570, EC 2.3.1.61). Catalysed by multifunctional 2-oxoglutarate metabolism enzyme: kgd.
  (R)-Lipoate => Lipoyl-AMP. ATP + (R)-Lipoate <=> Diphosphate + Lipoyl-AMP (R07770, EC 6.3.1.20). Catalysed by lipoate---protein ligase: B842_04790.
  Octanoic acid => [Lipoyl-carrier protein E2]-N6-octanoyl-L-lysine. ATP + Octanoic acid + Lipoyl-carrier protein E2 <=> [Lipoyl-carrier protein E2]-N6-octanoyl-L-lysine + AMP + Diphosphate (R12429, EC 6.3.1.20). Catalysed by lipoate---protein ligase: B842_04790.
  (R)-Lipoate => Lipoylprotein. ATP + (R)-Lipoate + Glycine cleavage system H <=> Lipoylprotein + AMP + Diphosphate (R12433, EC 6.3.1.20). Catalysed by lipoate---protein ligase: B842_04790.
  Dihydrolipoate => Dihydrolipoyl-AMP. ATP + Dihydrolipoate <=> Dihydrolipoyl-AMP + Diphosphate (R12434). Catalysed by lipoate---protein ligase: B842_04790.
  (R)-Lipoate => Enzyme N6-(lipoyl)lysine. ATP + (R)-Lipoate + Lipoyl-carrier protein E2 <=> Enzyme N6-(lipoyl)lysine + AMP + Diphosphate (R12449, EC 6.3.1.20). Catalysed by lipoate---protein ligase: B842_04790.

This pathway is Lipoic acid metabolism - Corynebacterium humireducens.
KEGG pathway chm00785
Class: Metabolism > Metabolism of cofactors and vitamins

## Modules complete in this genome
  Glycine cleavage system (M00621)
  Pyruvate oxidation, pyruvate => acetyl-CoA (M00307)
  Lipoic acid biosynthesis, plants and bacteria, octanoyl-ACP => dihydrolipoyl-E2/H (M00881)
